Beta-ketoadipate pathway in Paracoccus denitrificans PD1222

Class: Aromatic compound metabolism. Proteins placed by automatic annotation (unreviewed entries).

Sub-pathway: 5-oxo-4,5-dihydro-2-furylacetate from catechol
Step 1 of 3: catechol 1,2-dioxygenase (EC 1.13.11.1). Genes: Pden_1176 (A1B187)
  catechol + O2 = cis,cis-muconate + 2 H(+) [RHEA:23852]
Step 3 of 3: muconolactone Delta-isomerase (EC 5.3.3.4). Genes: Pden_1175 (A1B186)
  (S)-muconolactone = (4,5-dihydro-5-oxofuran-2-yl)-acetate [RHEA:12348]
